UMP biosynthesis via salvage pathway in Uria aalge

Class: Pyrimidine metabolism. Proteins placed by automatic annotation (unreviewed entries).

Sub-pathway: UMP from uridine
Step 1 of 1: uridine/cytidine kinase (EC 2.7.1.48). Genes: Uck2 (URIAAL_R03630, A0A7L3TWW5)
  uridine + ATP = UMP + ADP + H(+) [RHEA:16825]
  cytidine + ATP = CMP + ADP + H(+) [RHEA:24674]
Step 1 of 1: uridine/cytidine kinase (EC 2.7.1.48). Genes: Uckl1 (URIAAL_R05095, A0A7L3TMS7), Uck1 (URIAAL_R00190, A0A7L3UC12)
  cytidine + ATP = CMP + ADP + H(+) [RHEA:24674]
  uridine + ATP = UMP + ADP + H(+) [RHEA:16825]

Sub-pathway: uracil from uridine (phosphorylase route)
Step 1 of 1: uridine phosphorylase (EC 2.4.2.3); pyrimidine-nucleoside phosphorylase (EC 2.4.2.2). Genes: Upp1 (URIAAL_R10311, A0A7L3U6E6), Upp2 (URIAAL_R11097, A0A7L3U7H8)
  uridine + phosphate = alpha-D-ribose 1-phosphate + uracil [RHEA:24388]
